Pantothenate and CoA biosynthesis - Acidithiobacillus caldus ATCC 51756
KEGG pathway acz00770
Organism: Acidithiobacillus caldus ATCC 51756 (Prokaryotes > Bacteria > other Pseudomonadota > Acidithiobacillus)
Derived from the reference map by orthology, which does not show that the pathway is active here.
Class: Metabolism > Metabolism of cofactors and vitamins

Coenzyme A biosynthesis, pantothenate => CoA (module M00120, complete in this genome)
Step 1: Pantothenate => D-4'-Phosphopantothenate. ATP + Pantothenate <=> ADP + D-4'-Phosphopantothenate (R03018, EC 2.7.1.33). Catalysed by type III pantothenate kinase: Acaty_c0442.
Step 2: D-4'-Phosphopantothenate => (R)-4'-Phosphopantothenoyl-L-cysteine. CTP + D-4'-Phosphopantothenate + L-Cysteine <=> CMP + Diphosphate + (R)-4'-Phosphopantothenoyl-L-cysteine (R04231, EC 6.3.2.5). Catalysed by phosphopantothenoylcysteine decarboxylase / phosphopantothenate---cysteine ligase: Acaty_c2340.
Step 3: (R)-4'-Phosphopantothenoyl-L-cysteine => Pantetheine 4'-phosphate. (R)-4'-Phosphopantothenoyl-L-cysteine <=> Pantetheine 4'-phosphate + CO2 (R03269, EC 4.1.1.36). Catalysed by phosphopantothenoylcysteine decarboxylase / phosphopantothenate---cysteine ligase: Acaty_c2340.
Step 4: Pantetheine 4'-phosphate <=> Dephospho-CoA. ATP + Pantetheine 4'-phosphate <=> Diphosphate + Dephospho-CoA (R03035, EC 2.7.7.3). Catalysed by pantetheine-phosphate adenylyltransferase: Acaty_c0497.
Step 5: Dephospho-CoA => CoA. ATP + Dephospho-CoA <=> ADP + CoA (R00130, EC 2.7.1.24). Catalysed by dephospho-CoA kinase: Acaty_c2714.

Pantothenate biosynthesis, valine/L-aspartate => pantothenate (module M00119, partly present)
Step 1: L-Valine <=> 3-Methyl-2-oxobutanoic acid. L-Valine + 2-Oxoglutarate <=> 3-Methyl-2-oxobutanoic acid + L-Glutamate (R01214, EC 2.6.1.42). Catalysed by branched-chain amino acid aminotransferase: Acaty_c1957.
Step 2: 3-Methyl-2-oxobutanoic acid => 2-Dehydropantoate. 5,10-Methylenetetrahydrofolate + 3-Methyl-2-oxobutanoic acid + H2O <=> Tetrahydrofolate + 2-Dehydropantoate (R01226, EC 2.1.2.11). Catalysed by 3-methyl-2-oxobutanoate hydroxymethyltransferase: Acaty_c1278.
Step 3: 2-Dehydropantoate <=> (R)-Pantoate. Reaction R02472. No gene is listed for this step.
Step 4: New starting compound: L-Aspartate => beta-Alanine. L-Aspartate <=> beta-Alanine + CO2 (R00489, EC 4.1.1.11). Catalysed by aspartate 1-decarboxylase: Acaty_c2566.
Step 5: (R)-Pantoate + beta-Alanine => Pantothenate. ATP + (R)-Pantoate + beta-Alanine <=> AMP + Diphosphate + Pantothenate (R02473, EC 6.3.2.1). Catalysed by pantoate--beta-alanine ligase: Acaty_c1277.

Further reactions
CoA + Apo-[acyl-carrier protein] => Acyl-carrier protein + Adenosine 3',5'-bisphosphate. CoA + Apo-[acyl-carrier protein] <=> Adenosine 3',5'-bisphosphate + Acyl-carrier protein (R01625, EC 2.7.8.7). Catalysed by holo-[acyl-carrier protein] synthase: Acaty_c2136.
Pyruvate => (S)-2-Acetolactate. (S)-2-Acetolactate + CO2 <=> 2 Pyruvate (R00226, EC 2.2.1.6). Catalysed by acetolactate synthase I/II/III large subunit: Acaty_c1517; acetolactate synthase I/III small subunit: Acaty_c1516.
(S)-2-Acetolactate => (R)-2,3-Dihydroxy-3-methylbutanoate. (R)-2,3-Dihydroxy-3-methylbutanoate + NADP+ <=> (S)-2-Acetolactate + NADPH + H+ (R04439, EC 1.1.1.86). Catalysed by ketol-acid reductoisomerase: Acaty_c1515.
(R)-2,3-Dihydroxy-3-methylbutanoate => 3-Methyl-2-oxobutanoic acid. (R)-2,3-Dihydroxy-3-methylbutanoate <=> 3-Methyl-2-oxobutanoic acid + H2O (R04441, EC 4.2.1.9). Catalysed by dihydroxy-acid dehydratase: Acaty_c0799.
Pantetheine => Pantetheine 4'-phosphate. ATP + Pantetheine <=> ADP + Pantetheine 4'-phosphate (R02971, EC 2.7.1.33). Catalysed by type III pantothenate kinase: Acaty_c0442.
N-((R)-Pantothenoyl)-L-cysteine => (R)-4'-Phosphopantothenoyl-L-cysteine. ATP + N-((R)-Pantothenoyl)-L-cysteine <=> ADP + (R)-4'-Phosphopantothenoyl-L-cysteine (R04391, EC 2.7.1.33). Catalysed by type III pantothenate kinase: Acaty_c0442.

Compounds on the reference map, across all species
CoA; Pyruvate; L-Aspartate; Adenosine 3',5'-bisphosphate; L-Cysteine; beta-Alanine; Uracil; 3-Methyl-2-oxobutanoic acid; L-Valine; Acyl-carrier protein; 5,6-Dihydrouracil; (R)-Pantoate; Spermine; Pantetheine; Pantothenate; Dephospho-CoA; 2-Dehydropantoate; (R)-4-Dehydropantoate; (R)-3,3-Dimethylmalate; Pantetheine 4'-phosphate; 3-Ureidopropionate; D-4'-Phosphopantothenate; Apo-[acyl-carrier protein]; N-((R)-Pantothenoyl)-L-cysteine; (R)-2,3-Dihydroxy-3-methylbutanoate; (R)-4'-Phosphopantothenoyl-L-cysteine; 3-Aminopropanal; Pantothenol; (S)-2-Acetolactate; (R)-4-Phosphopantoate

Modules complete in this genome
Valine/isoleucine biosynthesis, pyruvate => valine / 2-oxobutanoate => isoleucine (M00019)
Coenzyme A biosynthesis, pantothenate => CoA (M00120)

Related pathways
Glycolysis / Gluconeogenesis; Pyrimidine metabolism; Alanine, aspartate and glutamate metabolism; Cysteine and methionine metabolism; Arginine and proline metabolism; beta-Alanine metabolism; Propanoate metabolism
